MapMan bin: Cytoskeleton organisation > actin and tubulin folding > post-CCT Tubulin folding pathway > TFC tubulin folding cofactors > cofactor (TFC-D)
Species: Micromonas commoda
Database: MapMan bin assignment (PLAZA 5.0)
Identifier: 20.3.3.1.4
Parent bin: Cytoskeleton organisation > actin and tubulin folding > post-CCT Tubulin folding pathway > TFC tubulin folding cofactors

Genes assigned to this bin (1):
- MCO09G490
